One subsystem of Gut microbiome atlas model msp_0778, a genome-scale metabolic model of unclassified Faecalibacterium (metagenomic species pangenome msp_0778): 3 reactions.
The model file names no subsystems; reactions are grouped by the subsystem or pathway that their identifiers have in BiGG, VMH, KEGG or MetaCyc, so a group may be only a fragment of its pathway.

reaction | equation | compartment | EC | gene rule | PMID
L-Lysine carboxy-lyase | L-Lysine + H+ → CO2 + Cadaverine | cytosol | 4.1.1.18 | - | -
5,10-Methylenetetrahydrofolate:glycine hydroxymethyltransferase | Glycine + 4-Trimethylammoniobutanal ⇌ 3-Hydroxy-N6,N6,N6-trimethyl-L-lysine | cytosol | 2.1.2.1, 4.1.2.- | - | -
D-Lysine:2-oxocarboxylate aminotransferase | D-Lysine + 2-Oxo acid ⇌ H+ + 2-Oxo-6-aminocaproate + D-Amino acid | cytosol | 2.6.1.21 | - | -

Subsystem: Lysine degradation